# Ribosome - Candidatus Phytoplasma asteris
KEGG pathway pase03010
Organism: Candidatus Phytoplasma asteris (Prokaryotes > Bacteria > Mycoplasmatota > Phytoplasma)
Derived from the reference map by orthology, which does not show that the pathway is active here.
Only part of this genome's gene assignments is listed here.
Class: Genetic Information Processing > Translation

## Genes
- QN326_04290: LSU ribosomal protein L11p (L12e) [K02867]
- QN326_03710: LSU ribosomal protein L14p (L23e) [K02874]
- QN326_03680: LSU ribosomal protein L16p (L10e) [K02878]
- QN326_03790: LSU ribosomal protein L30p (L7e) [K02907]
- QN326_01440: LSU ribosomal protein L31p [K02909]
- QN326_02550: RpsO SSU ribosomal protein S15p (S13e) [K02956]
- QN326_01160: SSU ribosomal protein S20p [K02968]
- QN326_03670: SSU ribosomal protein S3p (S3e) [K02982]
- QN326_04360: SSU ribosomal protein S7p (S5e) [K02992]
